# Other glycan degradation - Neurospora tetrasperma
KEGG pathway nte00511
Organism: Neurospora tetrasperma (Eukaryotes > Fungi > Ascomycetes > Sordariomycetes)
Derived from the reference map by orthology, which does not show that the pathway is active here.
Class: Metabolism > Glycan biosynthesis and metabolism

Genes
  NEUTE1DRAFT_148971 (NEUTE1DRAFT148971): hypothetical protein [K01190; EC 3.2.1.23]
  NEUTE1DRAFT_89933 (NEUTE1DRAFT89933): hypothetical protein [K01190; EC 3.2.1.23]
  NEUTE1DRAFT_114431 (NEUTE1DRAFT114431): hypothetical protein [K12373; EC 3.2.1.52]
  NEUTE1DRAFT_149864 (NEUTE1DRAFT149864): hypothetical protein [K01191; EC 3.2.1.24]
  NEUTE1DRAFT_90073 (NEUTE1DRAFT90073): hypothetical protein [K01192; EC 3.2.1.25]
  NEUTE1DRAFT_46478 (NEUTE1DRAFT46478): hypothetical protein [K01444; EC 3.5.1.26]
